# External stimuli response > symbiont > solute transport

Organism: Punica granatum
Source: MapMan bin assignment (PLAZA 5.0)

External stimuli response > symbiont > solute transport > lipid transporter (STR) (2):
PGR083G2523, PGR102G2276

External stimuli response > symbiont > solute transport > phosphate transporter (PT4) (1):
PGR142G1955

Identifier: 26.10.4
Parent bin: External stimuli response > symbiont
Child terms with annotated genes: External stimuli response > symbiont > solute transport > lipid transporter (STR) (2); External stimuli response > symbiont > solute transport > phosphate transporter (PT4) (1)
